Ribosome - Staphylococcus sp. AntiMn-1
KEGG pathway stap03010
Organism: Staphylococcus sp. AntiMn-1 (Prokaryotes > Bacteria > Bacilli > Staphylococcus)
The steps and any description are KEGG's general ones. This genome's genes are matched to them by orthology.
Only part of this genome's gene assignments is listed here.
Class: Genetic Information Processing > Translation

[Genes]
  AOB58_1499: large subunit ribosomal protein L1 [K02863]
  AOB58_1498: large subunit ribosomal protein L10 [K02864]
  AOB58_1500: large subunit ribosomal protein L11 [K02867]
  AOB58_2520: large subunit ribosomal protein L14 [K02874]
  AOB58_2529: large subunit ribosomal protein L15 [K02876]
  AOB58_2517: large subunit ribosomal protein L16 [K02878]
  AOB58_2537: large subunit ribosomal protein L17 [K02879]
  AOB58_2526: large subunit ribosomal protein L18 [K02881]
  AOB58_268: large subunit ribosomal protein L20 [K02887]
  AOB58_294: large subunit ribosomal protein L21 [K02888]
  AOB58_2515: large subunit ribosomal protein L22 [K02890]
  AOB58_2512: large subunit ribosomal protein L23 [K02892]
  AOB58_2521: large subunit ribosomal protein L24 [K02895]
  AOB58_1537: large subunit ribosomal protein L25 [K02897]
  AOB58_296: large subunit ribosomal protein L27 [K02899]
  AOB58_726: large subunit ribosomal protein L28 [K02902]
  AOB58_2518: large subunit ribosomal protein L29 [K02904]
  AOB58_2510: large subunit ribosomal protein L3 [K02906]
  AOB58_2528: large subunit ribosomal protein L30 [K02907]
  AOB58_2627: large subunit ribosomal protein L31 [K02909]
  AOB58_872: large subunit ribosomal protein L32 [K02911]
  AOB58_1797: large subunit ribosomal protein L34 [K02914]
  AOB58_267: large subunit ribosomal protein L35 [K02916]
  AOB58_2533: large subunit ribosomal protein L36 [K02919]
  AOB58_2511: large subunit ribosomal protein L4 [K02926]
  AOB58_2522: large subunit ribosomal protein L5 [K02931]
  AOB58_1497: large subunit ribosomal protein L7/L12 [K02935]
  AOB58_1812: large subunit ribosomal protein L9 [K02939]
  AOB58_457: small subunit ribosomal protein S1 [K02945]
  AOB58_2535: small subunit ribosomal protein S11 [K02948]
  AOB58_1492: small subunit ribosomal protein S12 [K02950]
  AOB58_2534: small subunit ribosomal protein S13 [K02952]
  AOB58_2523: 30S ribosomal protein S14 [K02954]
  AOB58_670: small subunit ribosomal protein S15 [K02956]
  AOB58_707: small subunit ribosomal protein S16 [K02959]
  AOB58_2519: small subunit ribosomal protein S17 [K02961]
  AOB58_1667: small subunit ribosomal protein S18 [K02963]
  AOB58_2514: small subunit ribosomal protein S19 [K02965]
  AOB58_689: small subunit ribosomal protein S2 [K02967]
  AOB58_355: small subunit ribosomal protein S20 [K02968]
  AOB58_365: small subunit ribosomal protein S21 [K02970]
  AOB58_2516: small subunit ribosomal protein S3 [K02982]
  AOB58_225: small subunit ribosomal protein S4 [K02986]
  AOB58_2527: small subunit ribosomal protein S5 [K02988]
  AOB58_1669: small subunit ribosomal protein S6 [K02990]
  AOB58_1491: small subunit ribosomal protein S7 [K02992]
  AOB58_2524: small subunit ribosomal protein S8 [K02994]
  AOB58_2543: small subunit ribosomal protein S9 [K02996]
  AOB58_1493: large subunit ribosomal protein L7A [K07590]
